Pathway: Phototransduction - fly - Nanorana parkeri (Xizang Plateau frog)
KEGG pathway npr04745
Organism: Nanorana parkeri (Xizang Plateau frog) (Eukaryotes > Animals > Amphibians > Anura)
The steps and any description are KEGG's general ones. This genome's genes are matched to them by orthology.
Class: Organismal Systems > Sensory system

Interactions and regulation (reference wiring, genes placed by orthology):
  Key: -> activation, -| inhibition, => induced expression, =| repressed expression, --- binding, -+- dissociation, ..> indirect effect, -/- lost interaction, ... state change.
  CALML4 group (CALML4, CALM1, CALM2, 108799395 [CALM]) --- MYO3B/MYO3A
  MYO3B/MYO3A --- ACTG1/108799803 [ACTB_G1]
  GNG13/108788493 [GNAQ] -> PLCB2 group (PLCB2, PLCB3, PLCB4, PLCB1)
  PLCB2 group -> Diacylglycerol; D-myo-Inositol 1,4,5-trisphosphate
  D-myo-Inositol 1,4,5-trisphosphate -> ITPR1
  Arachidonate -> TRPC4
  Calcium cation --- CALML4 group
  Calcium cation ..> TRPC4

Genes:
  108790542: beta-adrenergic receptor kinase 2 [K00910; EC 2.7.11.15]
  CALML4 (108784100): calmodulin-like protein 4 isoform X1 [K02183]
  CALM1 (108788690): calmodulin isoform X1 [K02183]
  108799395: calmodulin-alpha-like [K02183]
  CALM2 (108804514): calmodulin [K02183]
  CAMK2B (108785601): calcium/calmodulin-dependent protein kinase type II subunit beta isoform X1 [K04515; EC 2.7.11.17]
  CAMK2A (108785806): calcium/calmodulin-dependent protein kinase type II subunit alpha isoform X1 [K04515; EC 2.7.11.17]
  108798063: calcium/calmodulin-dependent protein kinase (CaM kinase) II [K04515; EC 2.7.11.17]
  CAMK2G (108804479): calcium/calmodulin-dependent protein kinase type II subunit gamma isoform X1 [K04515; EC 2.7.11.17]
  GNG13 (108796180): guanine nucleotide-binding protein G(I)\/G(S)\/G(O) subunit gamma-13 [K04547]
  108788493: guanine nucleotide-binding protein G(q) subunit alpha [K04634]
  ITPR1 (108791910): LOW QUALITY PROTEIN: inositol 1,4,5-trisphosphate receptor type 1 [K04958]
  TRPC4 (108790003): transient receptor potential cation channel subfamily C member 4 [K04967]
  ACTG1 (108796718): actin, cytoplasmic 2 [K05692]
  108799803: actin, cytoplasmic 1 [K05692]
  PLCB2 (108789286): 1-phosphatidylinositol 4,5-bisphosphate phosphodiesterase beta-2 [K05858; EC 3.1.4.11]
  PLCB3 (108793965): 1-phosphatidylinositol 4,5-bisphosphate phosphodiesterase beta-3 [K05858; EC 3.1.4.11]
  PLCB4 (108795338): 1-phosphatidylinositol 4,5-bisphosphate phosphodiesterase beta-4 isoform X1 [K05858; EC 3.1.4.11]
  PLCB1 (108795563): 1-phosphatidylinositol 4,5-bisphosphate phosphodiesterase beta-1 [K05858; EC 3.1.4.11]
  MYO3B (108785482): myosin-IIIb [K08834; EC 2.7.11.1]
  MYO3A (108788212): myosin-IIIa [K08834; EC 2.7.11.1]
  DAGLA (108794172): sn1-specific diacylglycerol lipase [K13806; EC 3.1.1.116]
  DAGLB (108800250): sn1-specific diacylglycerol lipase [K13806; EC 3.1.1.116]
  PPEF2 (108784679): serine/threonine-protein phosphatase with EF-hands [K13807; EC 3.1.3.16]
  PPEF1 (108785707): serine/threonine-protein phosphatase with EF-hands [K13807; EC 3.1.3.16]
